Gut microbiome atlas model msp_1887: Folate biosynthesis
Organism: unclassified Sutterella (metagenomic species pangenome msp_1887)
9 reactions.
The model file names no subsystems; reactions are grouped by the subsystem or pathway that their identifiers have in BiGG, VMH, KEGG or MetaCyc, so a group may be only a fragment of its pathway.

reaction | equation | compartment | EC | gene rule | PMID
GTP 7,8-8,9-dihydrolase | H2O + GTP => Formamidopyrimidine nucleoside triphosphate | cytosol | 3.5.4.16 | - | -
Formamidopyrimidine nucleoside triphosphate 7,8-8,9-dihydrolase | H2O + Formamidopyrimidine nucleoside triphosphate <=> Formate + H+ + 2,5-Diaminopyrimidine nucleoside triphosphate | cytosol | 3.5.4.16 | - | -
GTP 7,8-8,9-dihydrolase | 2,5-Diaminopyrimidine nucleoside triphosphate <=> 2,5-Diamino-6-(5'-triphosphoryl-3',4'-trihydroxy-2'-oxopentyl)- amino-4-oxopyrimidine | cytosol | 3.5.4.16, 6.-.-.- | - | -
2-Amino-4-hydroxy-6-(erythro-1,2,3-trihydroxypropyl) | 2,5-Diamino-6-(5'-triphosphoryl-3',4'-trihydroxy-2'-oxopentyl)- amino-4-oxopyrimidine => H2O + 7,8-Dihydroneopterin 3'-triphosphate | cytosol | 3.5.4.16 | - | -
Tetrahydrofolate:L-glutamate gamma-ligase (ADP-forming) | ATP + L-Glutamate + Tetrahydrofolate => ADP + Phosphate + H+ + THF-L-glutamate | cytosol | 6.3.2.17 | - | -
2-Amino-4-hydroxy-6-hydroxymethyl-7,8-dihydropteridine:4- | ABEE + 6-hydroxymethyl dihydropterin => H2O + Dihydropteroate | cytosol | 2.5.1.15 | - | -
7,8-dihydropteroate:L-glutamate ligase (ADP-forming) | ATP + L-Glutamate + Dihydropteroate => ADP + Phosphate + H+ + Dihydrofolate | cytosol | 6.3.2.12, 6.3.2.17 | - | -
ATP:2-amino-4-hydroxy-6-hydroxymethyl-7,8-dihydropteridine | ATP + 6-hydroxymethyl dihydropterin => AMP + 2-Amino-4-hydroxy-6-hydroxymethyl-7-8-dihydropteridinediphosphate | cytosol | 2.7.6.3 | - | -
2-Amino-4-hydroxy-6-hydroxymethyl-7,8-dihydropteridine- | ABEE + 2-Amino-4-hydroxy-6-hydroxymethyl-7-8-dihydropteridinediphosphate => PPi + Dihydropteroate | cytosol | 2.5.1.15 | - | -